Organism: Burkholderia cepacia GG4
Category: Metabolite Pathway / Metabolic
Propagated by homology from SMP0290490

Description
The benzoate degradation pathway involves the conversion of benzoate into intermediates that can enter central metabolic pathways such as the TCA cycle. This process is mediated by the catBCIJFD operon, which encodes enzymes responsible for the ortho-cleavage pathway of catechol, a key intermediate in benzoate catabolism. The catBCIJFD operon is made up of 6 genes (catB, catC, catI, catJ, catF and catD). It is regulated by two genes outside of the operon - CatM and an adjacent gene, benM, which encode LysR-type transcriptional regulators that can act both as activators and repressors of the catBCIJFD operon. cis,cis-muconate (CCM), produced from catechol ring cleavage, interacts with the LysR-type transcriptional regulator, to activate expression catBCIJFD operon. catB encodes Muconate cycloisomerase 1, an enzyme that converts cis,cis-muconate (a product of catechol cleavage) into muconolactone, catC encodes Muconolactone Delta-isomerase, which converts muconolactone into beta-ketoadipate enol-lactone, catD encodes β-ketoadipate enol-lactone hydrolase II also referred to as 3-oxoadipate enol-lactonase 2, which catalyzes the formation of beta-ketoadipate from beta-ketoadipate enol-lactone, catI and catJ encode 3-oxoadipate CoA-transferase subunit A and 3-oxoadipate CoA-transferase subunit B, which catalyze conversion of beta-ketoadipate to beta-ketoadipyl-CoA and lastly, catF encodes Beta-ketoadipyl-CoA thiolase, which converts beta-ketoadipyl-CoA into Succinyl-CoA and Acetyl-CoA which can then enter the TCA cycle.

Proteins
LysR family transcriptional regulator; Catechol 1,2-dioxygenase; Acetyl-CoA acetyltransferase; 3-oxoadipate enol-lactonase

Genes in the diagram
GEM_5055, GEM_4994, GEM_4993, GEM_4995, GEM_1636, GEM_5525, GEM_5528, GEM_5527

Compounds and other labels in the diagram
3-Oxoadipyl-CoA; Acetyl-CoA; Catechol; cis,cis-Muconic acid; Coenzyme A; Hydrogen Ion; Oxygen; Promoter; Succinic acid; Succinyl-CoA; Water

Pathway: Benzoate degradation (catBCIJFD Operon activation) (SMP0536540)